Organism: Amycolatopsis vastitatis. Proteins placed by automatic annotation (unreviewed entries).

Sub-pathway: (S)-ureidoglycolate from allantoate (aminidohydrolase route)
Step 1 of 1: allantoicase (EC 3.5.3.4). Genes: alc (CF165_37325, A0A229SSY3)
  allantoate + H2O = (S)-ureidoglycolate + urea [RHEA:11016]

Pathway: (S)-allantoin degradation (nitrogen metabolism) in Amycolatopsis vastitatis.
